Organism: Chromobacterium violaceum. Proteins placed by automatic annotation (unreviewed entries).

Sub-pathway: CoA from (R)-pantothenate
Step 1 of 5: pantothenate kinase (EC 2.7.1.33). Genes: coaX (CBW21_21735, A0A202B2L8)
  (R)-pantothenate + ATP = (R)-4'-phosphopantothenate + ADP + H(+) [RHEA:16373]
Step 3 of 5: phosphopantothenoylcysteine decarboxylase (EC 4.1.1.36); phosphopantothenate--cysteine ligase (CTP) (EC 6.3.2.5). Genes: coaBC (CBW21_03485, A0A202BE81)
  N-[(R)-4-phosphopantothenoyl]-L-cysteine + H(+) = (R)-4'-phosphopantetheine + CO2 [RHEA:16793]
  (R)-4'-phosphopantothenate + L-cysteine + CTP = N-[(R)-4-phosphopantothenoyl]-L-cysteine + CMP + diphosphate + H(+) [RHEA:19397]
Step 4 of 5: pantetheine-phosphate adenylyltransferase (EC 2.7.7.3). Genes: coaD (CBW21_09640, A0A1R0MJZ6)
  (R)-4'-phosphopantetheine + ATP + H(+) = 3'-dephospho-CoA + diphosphate [RHEA:19801]
Step 5 of 5: dephospho-CoA kinase (EC 2.7.1.24). Genes: coaE (CBW21_06710, A0A202BBT0)
  3'-dephospho-CoA + ATP = ADP + CoA + H(+) [RHEA:18245]

Pathway: coenzyme A biosynthesis (cofactor biosynthesis) in Chromobacterium violaceum.
